Organism: Sorghum bicolor
Source: MapMan bin assignment (PLAZA 5.0)

MUS81-dependent (3):
LOC8081327, LOC110433489, LOC8068481

MUS81-independent (4):
LOC8060664, LOC8076162, LOC8085188, LOC8086420

Holliday junction resolvase (1):
- LOC8054867 (flap endonuclease GEN-like 1)

Holliday junction resolvase (1):
LOC8064314

MapMan bin: Cell cycle organisation > mitosis and meiosis > meiotic recombination > meiotic crossover > class II interference-insensitive crossover pathway
Identifier: 13.3.5.5.2
Parent bin: Cell cycle organisation > mitosis and meiosis > meiotic recombination > meiotic crossover
Child terms with annotated genes: Cell cycle organisation > mitosis and meiosis > meiotic recombination > meiotic crossover > class II interference-insensitive crossover pathway > MUS81-dependent pathway (3); Cell cycle organisation > mitosis and meiosis > meiotic recombination > meiotic crossover > class II interference-insensitive crossover pathway > MUS81-independent pathway (4); Cell cycle organisation > mitosis and meiosis > meiotic recombination > meiotic crossover > class II interference-insensitive crossover pathway > Holliday junction resolvase (GEN1) (1); Cell cycle organisation > mitosis and meiosis > meiotic recombination > meiotic crossover > class II interference-insensitive crossover pathway > Holliday junction resolvase (SEND1) (1)
